tRNA modification in Brenneria goodwinii FRB141

Genome GCF_002291445.1 (Gammaproteobacteria); 44 of 67 orthologous groups present.

- DusA, tRNA-dihydrouridine synthase (COG0042; EC 1.3.1.91): AWC36_RS04760 (WP_095833747.1, 311 aa), AWC36_RS17285 (WP_048636546.1, 321 aa), AWC36_RS23680 (WP_095835892.1, 342 aa)
  (1) 5,6-dihydrouridine(20) in tRNA + NADP(+) = uridine(20) in tRNA + NADPH + H(+). (2) 5,6-dihydrouridine(20) in tRNA + NAD(+) = uridine(20) in tRNA + NADH + H(+)
- MiaA, tRNA A37 N6-isopentenylltransferase MiaA (COG0324; EC 2.5.1.75): AWC36_RS22375 (WP_048637379.1, 313 aa)
  adenosine(37) in tRNA + dimethylallyl diphosphate = N(6)-dimethylallyladenosine(37) in tRNA + diphosphate
- MiaB, tRNA A37 methylthiotransferase MiaB (COG0621; EC 2.8.4.3): AWC36_RS09705 (WP_048639263.1, 437 aa), AWC36_RS12365 (WP_095834559.1, 474 aa)
  N(6)-dimethylallyladenosine(37) in tRNA + (sulfur carrier)-SH + AH2 + 2 S-adenosyl-L-methionine = 2-methylsulfanyl-N(6)-dimethylallyladenosine(37) in tRNA + (sulfur carrier)-H + 5'-deoxyadenosine + L-methionine + A + S-adenosyl-L-homocysteine + 2 H(+)
- TsaB, tRNA A37 threonylcarbamoyladenosine modification protein TsaB (COG1214): AWC36_RS08360 (WP_048638990.1, 233 aa)
- TsaC, tRNA A37 threonylcarbamoyladenosine synthetase subunit TsaC/SUA5/YrdC (COG0009; EC 2.7.7.87): AWC36_RS08010 (WP_048638928.1, 206 aa), AWC36_RS21600 (WP_048637269.1, 189 aa)
  L-threonine + hydrogencarbonate + ATP = L-threonylcarbamoyladenylate + diphosphate + H2O
- TsaD, tRNA A37 threonylcarbamoyltransferase TsaD (COG0533; EC 2.3.1.234): AWC36_RS15805 (WP_095834900.1, 337 aa)
  L-threonylcarbamoyladenylate + adenosine(37) in tRNA = N(6)-L-threonylcarbamoyladenosine(37) in tRNA + AMP + H(+)
- TsaE, tRNA A37 threonylcarbamoyladenosine biosynthesis protein TsaE (COG0802): AWC36_RS22360 (WP_048637376.1, 160 aa)
- TcdA, tRNA A37 threonylcarbamoyladenosine dehydratase (COG1179): AWC36_RS13790 (WP_095834691.1, 273 aa)
- Bud32, tRNA A37 threonylcarbamoyltransferase component Bud32 (COG3642): AWC36_RS20050 (WP_048637020.1, 266 aa)
- TrmB, tRNA G46 N7-methylase TrmB (COG0220; EC 2.1.1.33): AWC36_RS13940 (WP_048635948.1, 239 aa)
  guanosine(46) in tRNA + S-adenosyl-L-methionine = N(7)-methylguanosine(46) in tRNA + S-adenosyl-L-homocysteine
- TrmD, tRNA G37 N-methylase TrmD (COG0336; EC 2.1.1.228): AWC36_RS01455 (WP_095833371.1, 251 aa)
  guanosine(37) in tRNA + S-adenosyl-L-methionine = N(1)-methylguanosine(37) in tRNA + S-adenosyl-L-homocysteine + H(+)
- MnmA, tRNA U34 2-thiouridine synthase MnmA/TrmU, contains the PP-loop ATPase domain (COG0482; EC 2.8.1.13): AWC36_RS08665 (WP_095834166.1, 368 aa)
  S-sulfanyl-L-cysteinyl-[protein] + uridine(34) in tRNA + AH2 + ATP = 2-thiouridine(34) in tRNA + L-cysteinyl-[protein] + A + AMP + diphosphate + H(+)
- MnmC, tRNA U34 5-methylaminomethyl-2-thiouridine-forming methyltransferase MnmC (COG4121; EC 2.1.1.61): AWC36_RS03055 (WP_095833551.1, 672 aa)
  5-aminomethyl-2-thiouridine(34) in tRNA + S-adenosyl-L-methionine = 5-methylaminomethyl-2-thiouridine(34) in tRNA + S-adenosyl-L-homocysteine + H(+)
- MnmE, tRNA U34 5-carboxymethylaminomethyl modifying GTPase MnmE/TrmE (COG0486): AWC36_RS19110 (WP_095835215.1, 454 aa)
- MnmG, tRNA U34 5-carboxymethylaminomethyl modifying enzyme MnmG/GidA (COG0445): AWC36_RS18745 (WP_048636780.1, 629 aa)
- PcnB, tRNA nucleotidyltransferase/poly(A) polymerase (COG0617; EC 2.7.7.72): AWC36_RS00540 (WP_095833280.1, 415 aa), AWC36_RS01700 (WP_220701772.1, 470 aa)
  a tRNA precursor + 2 CTP + ATP = a tRNA with a 3' CCA end + 3 diphosphate
- QueA, S-adenosylmethionine:tRNA-ribosyltransferase-isomerase (queuine synthetase) (COG0809; EC 2.4.99.17): AWC36_RS13320 (WP_095834642.1, 355 aa)
  7-aminomethyl-7-carbaguanosine(34) in tRNA + S-adenosyl-L-methionine = epoxyqueuosine(34) in tRNA + adenine + L-methionine + 2 H(+)
- QueC, 7-cyano-7-deazaguanine synthase (queuosine biosynthesis) (COG0603; EC 6.3.4.20): AWC36_RS13130 (WP_048635803.1, 232 aa)
  7-carboxy-7-carbaguanine + NH4(+) + 2 ATP = 7-cyano-7-carbaguanine + 2 AMP + 2 diphosphate + 2 H(+)
- QueD, 6-pyruvoyl-tetrahydropterin synthase (COG0720; EC 4.1.2.50): AWC36_RS00720 (WP_048637674.1, 120 aa)
  7,8-dihydroneopterin 3'-triphosphate + H2O = 6-carboxy-5,6,7,8-tetrahydropterin + triphosphate + acetaldehyde + 2 H(+)
- QueE, 7-carboxy-7-deazaguanine synthase NrdG/QueE (COG0602; EC:4.3.99.3): AWC36_RS00715 (WP_095833301.1, 223 aa), AWC36_RS16610 (WP_095835833.1, 154 aa)
  6-carboxy-5,6,7,8-tetrahydropterin + H(+) = 7-carboxy-7-carbaguanine + NH4(+)
- QueFC, NADPH-dependent 7-cyano-7-deazaguanine reductase QueF, C-terminal domain (COG0780; EC 1.7.1.13): AWC36_RS13740 (WP_048635914.1, 282 aa)
  7-aminomethyl-7-carbaguanine + 2 NADP(+) = 7-cyano-7-carbaguanine + 2 NADPH + 3 H(+)
- QueG, Epoxyqueuosine reductase QueG (queuosine biosynthesis) (COG1600; EC 1.17.99.6): AWC36_RS22350 (WP_095835501.1, 379 aa)
  epoxyqueuosine(34) in tRNA + AH2 = queuosine(34) in tRNA + A + H2O
- Gcd14, tRNA A58 N-methylase Trm61 (COG2519; EC 2.1.1.220): AWC36_RS16785 (WP_095835834.1, 248 aa)
  adenosine(58) in tRNA + S-adenosyl-L-methionine = N(1)-methyladenosine(58) in tRNA + S-adenosyl-L-homocysteine + H(+)
- SpoU, tRNA G18 (ribose-2'-O)-methylase SpoU (COG0566; EC 2.1.1.34): AWC36_RS00350 (WP_095833259.1, 243 aa), AWC36_RS00885 (WP_095833314.1, 383 aa), AWC36_RS18545 (WP_095835162.1, 230 aa)
  guanosine(18) in tRNA + S-adenosyl-L-methionine = 2'-O-methylguanosine(18) in tRNA + S-adenosyl-L-homocysteine + H(+)
- TadA, tRNA(Arg) A34 adenosine deaminase TadA (COG0590; EC 3.5.4.33): AWC36_RS02045 (WP_048637859.1, 182 aa)
  adenosine(34) in tRNA + H2O + H(+) = inosine(34) in tRNA + NH4(+)
- RluF, tRNA(Tyr)-35 pseudouridylate synthase RluF (COG1187): AWC36_RS07960 (WP_095834114.1, 296 aa), AWC36_RS08655 (WP_095834165.1, 217 aa), AWC36_RS09865 (WP_095834265.1, 232 aa)
- Tgt, Queuine/archaeosine tRNA-ribosyltransferase (COG0343; EC 2.4.2.29): AWC36_RS13315 (WP_095834641.1, 381 aa)
  7-aminomethyl-7-carbaguanine + guanosine(34) in tRNA = 7-aminomethyl-7-carbaguanosine(34) in tRNA + guanine
- TilS, tRNA(Ile)-lysidine synthase TilS/MesJ or tRNA-C32 2-thiocytidine synthase TtcA (COG0037; EC 6.3.4.19;EC 2.8.1.-): AWC36_RS07140 (WP_048638771.1, 312 aa), AWC36_RS13605 (WP_095834679.1, 448 aa)
  cytidine(34) in tRNA(Ile2) + L-lysine + ATP = lysidine(34) in tRNA(Ile2) + AMP + diphosphate + H(+)
- TmcA, tRNA(Met) C34 N-acetyltransferase TmcA (COG1444; EC 2.3.1.193): AWC36_RS12575 (WP_095834580.1, 687 aa)
  cytidine(34) in elongator tRNA(Met) + acetyl-CoA + ATP + H2O = N(4)-acetylcytidine(34) in elongator tRNA(Met) + ADP + phosphate + CoA + H(+)
- Trm4, tRNA-C34 or C48 C5-methylase Trm4/Trm9 (COG0144; EC:2.1.1.229;EC 2.1.1.-): AWC36_RS08755 (WP_095834174.1, 483 aa), AWC36_RS21570 (WP_095835423.1, 431 aa)
  5-(carboxymethyl)uridine(34) in tRNA + S-adenosyl-L-methionine = 5-(2-methoxy-2-oxoethyl)uridine(34) in tRNA + S-adenosyl-L-homocysteine
- Trm7, tRNA-C32/G34 (ribose-2'-O)-methylase Trm7 (COG0293; EC 2.1.1.205): AWC36_RS15730 (WP_048636284.1, 209 aa)
  cytidine(32)/guanosine(34) in tRNA + 2 S-adenosyl-L-methionine = 2'-O-methylcytidine(32)/2'-O-methylguanosine(34) in tRNA + 2 S-adenosyl-L-homocysteine + 2 H(+)
- TrmA, tRNA/tmRNA/rRNA uracil-C5-methylase, TrmA/RlmC/RlmD family (COG2265; EC 2.1.1.35;EC 2.1.1.189;EC 2.1.1.190): AWC36_RS00625 (WP_095833292.1, 445 aa), AWC36_RS09585 (WP_095834248.1, 379 aa), AWC36_RS11140 (WP_095834427.1, 275 aa), AWC36_RS17665 (WP_095835073.1, 367 aa)
  uridine(54) in tRNA + S-adenosyl-L-methionine = 5-methyluridine(54) in tRNA + S-adenosyl-L-homocysteine + H(+); uridine(747) in 23S rRNA + S-adenosyl-L-methionine = 5-methyluridine(747) in 23S rRNA + S-adenosyl-L-homocysteine + H(+); uridine(1939) in 23S rRNA + S-adenosyl-L-methionine = 5-methyluridine(1939) in 23S rRNA + S-adenosyl-L-homocysteine + H(+)
- TrmJ, tRNA-C32,U32 (ribose-2'-O)-methylase TrmJ or a related methyltransferase (COG0565; EC 2.1.1.200): AWC36_RS02125 (WP_048637874.1, 240 aa), AWC36_RS22815 (WP_048637422.1, 228 aa)
  (1) cytidine(32) in tRNA + S-adenosyl-L-methionine = 2'-O-methylcytidine(32) in tRNA + S-adenosyl-L-homocysteine + H(+). (2) uridine(32) in tRNA + S-adenosyl-L-methionine = 2'-O-methyluridine(32) in tRNA + S-adenosyl-L-homocysteine + H(+)
- Dcm, tRNA-C38 C5-methylase DNMT2/TRDMT1 (COG0270; EC 2.1.1.204): AWC36_RS05105 (WP_095833790.1, 660 aa)
  cytidine(38) in tRNA + S-adenosyl-L-methionine = 5-methylcytidine(38) in tRNA + S-adenosyl-L-homocysteine + H(+)
- CmoM, tRNA-U34 5-carboxymethoxyuridine methylase CmoM (COG2227; EC:2.1.1.-): AWC36_RS16790 (WP_095835001.1, 279 aa)
- TapT, tRNA-U47 aminocarboxypropyltransferase TapT (COG1187; EC:2.5.1.25): AWC36_RS07960 (WP_095834114.1, 296 aa), AWC36_RS08655 (WP_095834165.1, 217 aa), AWC36_RS09865 (WP_095834265.1, 232 aa)
  a uridine in tRNA + S-adenosyl-L-methionine = a 3-[(3S)-3-amino-3-carboxypropyl]uridine in tRNA + S-methyl-5'-thioadenosine + H(+)
- TrmL, tRNA(Leu) C34 or U34 (ribose-2'-O)-methylase TrmL, contains SPOUT domain (COG0219; EC 2.1.1.207): AWC36_RS18025 (WP_048636664.1, 154 aa)
  (1) cytidine(34) in tRNA + S-adenosyl-L-methionine = 2'-O-methylcytidine(34) in tRNA + S-adenosyl-L-homocysteine + H(+). (2) 5-carboxymethylaminomethyluridine(34) in tRNA(Leu) + S-adenosyl-L-methionine = 5-carboxymethylaminomethyl-2'-O-methyluridine(34) in tRNA(Leu) + S-adenosyl-L-homocysteine + H(+)
- TrmN6, tRNA1(Val) A37 N6-methylase TrmN6 (COG4123; EC 2.1.1.223): AWC36_RS01860 (WP_095833401.1, 248 aa)
  adenosine(37) in tRNA1(Val) + S-adenosyl-L-methionine = N(6)-methyladenosine(37) in tRNA1(Val) + S-adenosyl-L-homocysteine + H(+)
- TrmO, tRNA (Thr-GGU) A37 N6-methylase (COG1720; EC 2.1.1.-): AWC36_RS00805 (WP_095833310.1, 247 aa)
- TrmR, tRNA 5-hydroxyU34 O-methylase TrmR/YrrM (COG4122; EC 2.1.1.-): AWC36_RS02825 (WP_095833525.1, 225 aa)
- Trm14, tRNA-G6 N2-methylase Trm14 (COG0116; EC 2.1.1.256): AWC36_RS09165 (WP_095835767.1, 705 aa)
  guanosine(6) in tRNA + S-adenosyl-L-methionine = N(2)-methylguanosine(6) in tRNA + S-adenosyl-L-homocysteine + H(+)
- TruA, tRNA-U38,U39,U40 pseudouridine synthase TruA (COG0101; EC 5.4.99.12): AWC36_RS03085 (WP_048638075.1, 273 aa)
  uridine(38/39/40) in tRNA = pseudouridine(38/39/40) in tRNA
- TruB, tRNA-U55 pseudouridine synthase TruB (COG0130; EC 5.4.99.25): AWC36_RS15635 (WP_048636269.1, 314 aa)
  uridine(55) in tRNA = pseudouridine(55) in tRNA
- TruD, tRNA(Glu) U13 pseudouridine synthase TruD (COG0585; EC 5.4.99.27): AWC36_RS00780 (WP_095833308.1, 348 aa)
  uridine(13) in tRNA = pseudouridine(13) in tRNA
Not found in this genome: MiaE (COG4445), Pcc1 (COG2892), Trm11 (COG1041), CCA1 (COG1746), Cgi121 (COG1617), Pus10 (COG1258), SEN2 (COG1676), SelU (COG2603), Tan1 (COG1818), Thg1 (COG4021), TiaS (COG1571), TmcAL (COG1323), Trl1 (COG5324), Trm5 (COG2520), TrmFO (COG1206), CmoB (COG0500), TrmK (COG2384), TrmY (COG1901), Trm1 (COG1867), Trm10 (COG2419), Tyw1 (COG0731), Tyw3 (COG1590),  (COG2117)
